GMP biosynthesis in Umboniibacter marinipuniceus

Class: Purine metabolism. Proteins placed by automatic annotation (unreviewed entries).

Sub-pathway: GMP from XMP (L-Gln route)
Step 1 of 1: GMP synthase (glutamine-hydrolyzing) (EC 6.3.5.2). Genes: guaA (DFR27_1816, A0A3M0A3X5)
  XMP + L-glutamine + ATP + H2O = GMP + L-glutamate + AMP + diphosphate + 2 H(+) [RHEA:11680]
